Organism: Photobacterium profundum SS9. Proteins placed by automatic annotation (unreviewed entries).

Sub-pathway: IMP from hypoxanthine
Step 1 of 1: hypoxanthine phosphoribosyltransferase (EC 2.4.2.8). Genes: T0175 (PBPRA3180, Q6LMJ1)
  IMP + diphosphate = hypoxanthine + 5-phospho-alpha-D-ribose 1-diphosphate [RHEA:17973]
  GMP + diphosphate = guanine + 5-phospho-alpha-D-ribose 1-diphosphate [RHEA:25424]

Sub-pathway: IMP from inosine
Step 1 of 1: inosine kinase (EC 2.7.1.73). Genes: SF0422 (PBPRA1908, Q6LQW4), YPO3095 (PBPRA1026, Q6LTD9)
  guanosine + ATP = GMP + ADP + H(+) [RHEA:27710]
  inosine + ATP = IMP + ADP + H(+) [RHEA:21140]

Pathway: IMP biosynthesis via salvage pathway (purine metabolism) in Photobacterium profundum SS9.
